Protein modification > glycosylation > N-linked glycosylation > dolichol-phosphate-linked oligosaccharide precursor assembly > ALG13-ALG14 UDP-N-acetylglucosamine transferase heterodimer > catalytic component ALG13
Olea europaea, MapMan bin assignment (PLAZA 5.0)

Identifier: 18.1.1.4.2.1
Parent bin: Protein modification > glycosylation > N-linked glycosylation > dolichol-phosphate-linked oligosaccharide precursor assembly > ALG13-ALG14 UDP-N-acetylglucosamine transferase heterodimer

Genes assigned to this bin (1):
- Oeu045484.1
